Agaricus_bisporus_var._burnettii_JB137-S8_JB137-s8_GCF_000300555.1-O--143.85256190450224 (zoey-rw/soil_microbe_GEMs): Cysteine and methionine metabolism
Organism: Agaricus bisporus var. burnettii
6 reactions and 6 genes.
The model file names no subsystems; reactions are grouped by the subsystem or pathway that their identifiers have in BiGG, VMH, KEGG or MetaCyc, so a group may be only a fragment of its pathway.

1. Acetyl-CoA:L-homoserine O-acetyltransferase (2.3.1.31)
   acetyl-CoA(4-) + L-homoserine zwitterion <-> O-acetyl-L-homoserine zwitterion + coenzyme A(4-)  (cytosol)
   Genes: XP_007329286.1

2. O-acetyl-L-homoserine:hydrogen sulfide S-(3-amino-3-carboxypropyl)transferase (2.5.1.49)
   O-acetyl-L-homoserine zwitterion + hydrogen sulfide -> acetate + H+ + L-homocysteine zwitterion  (cytosol)
   Genes: XP_007333077.1

3. S-Adenosyl-L-methionine:L-homocysteine S-methyltransferase (2.1.1.10)
   S-adenosyl-L-methionine zwitterion + L-homocysteine zwitterion -> S-adenosyl-L-homocysteine zwitterion + 2 H+ + L-methionine zwitterion  (cytosol)
   Genes: XP_007328074.1

4. S-Adenosyl-L-homocysteine hydrolase (3.3.1.1)
   S-adenosyl-L-homocysteine zwitterion + H2O + H+ <-> adenosine + L-homocysteine zwitterion  (cytosol)
   Genes: XP_007333540.1 or XP_007333544.1

5. 5-Methyltetrahydrofolate:L-homocysteine S-methyltransferase (2.1.1.13)
   L-methionine zwitterion + (6S)-5,6,7,8-tetrahydrofolate <-> 5-methyltetrahydrofolate(2-) + L-homocysteine zwitterion  (cytosol)

6. L-methionine:2-oxo-acid aminotransferase, EC 2.6.1.5, 2.6.1.57
   2-oxoglutarate + L-methionine zwitterion -> 4-methylthio-2-oxobutanoate + L-glutamate  (cytosol)
   Genes: XP_007329494.1